Nitrate reduction (assimilation) in Paenibacillus typhae

Class: Nitrogen metabolism. Proteins placed by automatic annotation (unreviewed entries).

Other members. Genes: SAMN05216192_10442 (A0A1G8J151), SAMN05216192_109146 (A0A1G8PB57)
